Organism: Eragrostis curvula
Source: MapMan bin assignment (PLAZA 5.0)

Genes assigned to this bin (2):
- EJB05_38291
- EJB05_38332

MapMan bin: External stimuli response > toxic compounds > arsenic > vacuolar sequestration > glutathione S-conjugate transporter
Identifier: 26.7.2.4.1
Parent bin: External stimuli response > toxic compounds > arsenic > vacuolar sequestration
